EMBL GEMs Thiocapsa marina 5811: Lipopolysaccharide Biosynthesis / Recycling
Organism: Thiocapsa marina 5811
35 reactions and 23 genes.
The model file names no subsystems; reactions are grouped by the subsystem or pathway that their identifiers have in BiGG, VMH, KEGG or MetaCyc, so a group may be only a fragment of its pathway.

- D-Arabinose 5-phosphate + H2O + Phosphoenolpyruvate → 3-Deoxy-D-manno-octulosonate 8-phosphate + Phosphate in the cytosol. 3-deoxy -D-manno-octulosonic -acid 8-phosphate synthase (EC 2.5.1.55), encoded by WP_040731194.1.
- H2O + 3-Deoxy-D-manno-octulosonate 8-phosphate → 3-Deoxy-D-manno-2-octulosonate + Phosphate in the cytosol. 3-deoxy-manno-octulosonate-8-phosphatase (EC 3.1.3.45), encoded by WP_007192268.1.
- CTP + 3-Deoxy-D-manno-2-octulosonate → CMP-3-deoxy-D-manno-octulosonate + Diphosphate in the cytosol. 3-deoxy-manno-octulosonate cytidylyltransferase (EC 2.7.7.38), encoded by WP_007191225.1.
- CMP-3-deoxy-D-manno-octulosonate + 2,3,2'3'-Tetrakis(beta-hydroxymyristoyl)-D-glucosaminyl-1,6-beta-D-glucosamine 1,4'-bisphosphate → CMP + H+ + KDO-lipid IV(A) in the cytosol. 3-deoxy-D-manno-octulosonic acid transferase (EC 2.4.99.12), encoded by WP_007193917.1.
- CMP-3-deoxy-D-manno-octulosonate + KDO-lipid IV(A) → CMP + H+ + KDO(2)-lipid IV(A) in the cytosol. 3-deoxy-D-manno-octulosonic acid transferase (EC 2.4.99.13), encoded by WP_007193917.1.
- Dodecanoyl-ACP (n-C12:0ACP) + KDO(2)-lipid IV(A) → Acyl carrier protein + KDO(2)-lipid IV(A) with laurate in the cytosol. Endotoxin Synthesis (lauroyl transferase) (EC 2.3.1.241), encoded by WP_007191055.1.
- (R)-3-Hydroxytetradecanoyl-[acyl-carrier protein] + UDP-N-acetyl-D-glucosamine ⇌ Acyl carrier protein + UDP-3-O-(3-hydroxytetradecanoyl)-N-acetylglucosamine in the cytosol. UDP-N-acetylglucosamine acyltransferase (EC 2.3.1.129), encoded by WP_007193022.1 or WP_007194886.1 or (WP_007193022.1 and WP_007194668.1).
- H2O + UDP-3-O-(3-hydroxytetradecanoyl)-N-acetylglucosamine → Acetate + UDP-3-O-(3-hydroxytetradecanoyl)-D-glucosamine in the cytosol. UDP-3-O-acetylglucosamine deacetylase (EC 3.5.1.108), encoded by WP_007191906.1.
- (R)-3-Hydroxytetradecanoyl-[acyl-carrier protein] + UDP-3-O-(3-hydroxytetradecanoyl)-D-glucosamine → Acyl carrier protein + H+ + UDP-2,3-bis(3-hydroxytetradecanoyl)glucosamine in the cytosol. UDP-3-O-(3-hydroxymyristoyl)glucosamine acyltransferase (EC 2.3.1.191), encoded by WP_007193975.1 or WP_040731028.1.
- 2,3-Bis(3-hydroxytetradecanoyl)-beta-D-glucosaminyl 1-phosphate + UDP-2,3-bis(3-hydroxytetradecanoyl)glucosamine → H+ + Lipid A Disaccharide + UDP in the cytosol. Lipid A disaccaride synthase (EC 2.4.1.182), encoded by WP_007193021.1.
- ATP + Lipid A Disaccharide → ADP + H+ + 2,3,2'3'-Tetrakis(beta-hydroxymyristoyl)-D-glucosaminyl-1,6-beta-D-glucosamine 1,4'-bisphosphate in the cytosol. Tetraacyldisaccharide 4'kinase (EC 2.7.1.130), encoded by WP_007191226.1.
- H2O + UDP-2,3-bis(3-hydroxytetradecanoyl)glucosamine → 2 H+ + 2,3-Bis(3-hydroxytetradecanoyl)-beta-D-glucosaminyl 1-phosphate + UMP in the cytosol. UDP-sugar hydrolase (EC 3.6.1.54), encoded by WP_007191868.1 or WP_007193860.1.
- KDO(2)-lipid IV(A) with laurate + Myristoyl-ACP (n-C14:0ACP) → Acyl carrier protein + KDO(2)-lipid (A) in the cytosol. Endotoxin Synthesis (myristoyl transferase) (EC 2.3.1.243), no gene assigned.
- ADP-L-glycero-D-manno-heptose + KDO(2)-lipid (A) → ADP + H+ + Heptosyl-kdo2-lipidA in the cytosol. Heptosyltransferase I (LPS core synthesis) (EC 2.4), encoded by WP_083829306.1.
- ADP-L-glycero-D-manno-heptose + Heptosyl-kdo2-lipidA → ADP + H+ + Heptosyl-heptosyl-kdo2-lipidA in the cytosol. Heptosyltransferase II (LPS core synthesis) (EC 2), no gene assigned.
- Heptosyl-heptosyl-kdo2-lipidA + UDPglucose → H+ + UDP + Glucosyl-heptosyl-heptosyl-kdo2-lipidA in the cytosol. Glucosyltransferase (LPS core synthesis) (glucosyl-(1->4Hep1)-heptosyl-(1->3)-heptosyl-(1->5)-kdo2-lipidA), encoded by WP_007191328.1.
- ADP-L-glycero-D-manno-heptose + Glucosyl-heptosyl-heptosyl-kdo2-lipidA → ADP + H+ + Heptosyl-glucosyl-heptosyl-heptosyl-kdo2-lipidA in the cytosol. Heptosyltransferase (LPS core synthesis) (heptosyl-(1->3Hep2)-glucosyl-(1->4Hep1)-heptosyl-(1->3)-heptosyl-(1->5)-kdo2-lipidA), no gene assigned.
- ATP [cytosol] + H2O [cytosol] + Heptosyl-glucosyl-heptosyl-heptosyl-kdo2-lipidA [cytosol] → ADP [cytosol] + H+ [cytosol] + Phosphate [cytosol] + Heptosyl-glucosyl-heptosyl-heptosyl-kdo2-lipidA [periplasm]. Geobacter metallireucens modelified lipid A transport via ABC system (periplasm), encoded by WP_007192054.1.
- Undecaprenyl phosphate-4-amino-4-deoxy-L-arabinose + Heptosyl-glucosyl-heptosyl-heptosyl-kdo2-lipidA → Undecaprenyl phosphate + 4-Amino-4-deoxy-L-arabinose modified core oligosaccharide lipid A (G. metallireducens, variant 1) in the periplasm. 4-amino-4-deoxy-L-arabinotransferase (LPS lipid A modification, periplasmic face of membrane)), encoded by WP_007191237.1.
- ATP [cytosol] + H2O [cytosol] + 4-Amino-4-deoxy-L-arabinose modified core oligosaccharide lipid A (G. metallireducens, variant 1) [periplasm] → ADP [cytosol] + H+ [cytosol] + Phosphate [cytosol] + 4-Amino-4-deoxy-L-arabinose modified core oligosaccharide lipid A (G. metallireducens, variant 1) [extracellular space]. G. metallireducens core lipid A transport via ABC system (periplasm to extracellular), no gene assigned.
- Undecaprenyl phosphate [periplasm] → Undecaprenyl phosphate [cytosol]. Undecaprenyl phosphate transport (cytoplasm to periplasm), no gene assigned.
- ATP [cytosol] + H2O [cytosol] + KDO(2)-lipid (A) [cytosol] → ADP [cytosol] + H+ [cytosol] + Phosphate [cytosol] + KDO(2)-lipid (A) [periplasm]. Lipid A transport via ABC system (periplasm), encoded by WP_007191227.1 or WP_007192054.1.
- KDO(2)-lipid (A) [periplasm] → KDO(2)-lipid (A) [extracellular space]. Lipid A transport via vector (periplasm to extracellular), no gene assigned.
- Cis-hexadec-9-enoyl-[acyl-carrier protein] (n-C16:1) + KDO(2)-lipid IV(A) → Acyl carrier protein + KDO(2)-lipid IV(A) with palmitoleoyl in the cytosol. Endotoxin Synthesis (palmitoleoyl ACP), encoded by WP_007191055.1.
- KDO(2)-lipid IV(A) with palmitoleoyl + Myristoyl-ACP (n-C14:0ACP) → Acyl carrier protein + Cold adapted KDO(2)-lipid (A) in the cytosol. Endotoxin Synthesis (myristoyl transferase), no gene assigned.
- ATP [cytosol] + H2O [cytosol] + Cold adapted KDO(2)-lipid (A) [cytosol] → ADP [cytosol] + H+ [cytosol] + Phosphate [cytosol] + Cold adapted KDO(2)-lipid (A) [periplasm]. Lipid (cold) A transport via ABC system (periplasm), encoded by WP_007191227.1.
- Cold adapted KDO(2)-lipid (A) [periplasm] → Cold adapted KDO(2)-lipid (A) [extracellular space]. Cold lipid A transport via vector (periplasm to extracellular), no gene assigned.
- Sedoheptulose 7-phosphate → D-Glycero-D-manno-heptose 7-phosphate in the cytosol. Sedoheptulose 7-phosphate isomerase (EC 5.3.1.28), encoded by WP_083829222.1.
- ATP + D-Glycero-D-manno-heptose 7-phosphate → ADP + D-Glycero-D-manno-heptose 1,7-bisphosphate + H+ in the cytosol. D-glycero-D-manno-heptose 7-phosphate kinase, encoded by WP_007193916.1.
- D-Glycero-D-manno-heptose 1,7-bisphosphate + H2O → D-Glycero-D-manno-heptose 1-phosphate + Phosphate in the cytosol. D-glycero-D-manno-heptose 1,7-bisphosphate phosphatase, no gene assigned.
- ATP + D-Glycero-D-manno-heptose 1-phosphate + H+ → ADP-D-glycero-D-manno-heptose + Diphosphate in the cytosol. D-glycero-D-manno-hepose 1-phosphate adenyltransferase (EC 2.7.7.70), encoded by WP_007193916.1.
- ADP-D-glycero-D-manno-heptose → ADP-L-glycero-D-manno-heptose in the cytosol. ADP-D-glycero-D-manno-heptose epimerase (EC 5.1.3.20), no gene assigned.
- NAD+ + UDP-D-glucuronate → CO2 + NADH + UDP-4-keto-pyranose in the cytosol. UDP-glucuronate C-4'' decarboxylase (EC 1.1.1.305), no gene assigned.
- L-Glutamate + UDP-4-keto-pyranose ⇌ 2-Oxoglutarate + Uridine 5''-diphospho-{beta}-4-deoxy-4-amino-L-arabinose in the cytosol. UDP-4''-ketopentose:UDP-4-amino-4-deoxy-L-arabinose aminotransferase (EC 2.6.1.87), encoded by WP_007191574.1.
- Undecaprenyl phosphate-4-amino-4-deoxy-L-arabinose [cytosol] → Undecaprenyl phosphate-4-amino-4-deoxy-L-arabinose [periplasm]. Transport (cytoplasm to periplasm), no gene assigned.